One subsystem of EMBL GEMs Helicobacter cetorum MIT 00 7128, a genome-scale metabolic model of Helicobacter cetorum MIT 00 7128: 19 reactions and 4 genes.
The model file names no subsystems; reactions are grouped by the subsystem or pathway that their identifiers have in BiGG, VMH, KEGG or MetaCyc, so a group may be only a fragment of its pathway.

1. Calcium / sodium antiporter (1:1)
   Calcium [cytosol] + Sodium [periplasm] <-> Sodium [cytosol] + Calcium [periplasm]

2. Cadmium (+2) transport in via permease (no H+)
   Cadmium [periplasm] -> Cadmium [cytosol]

3. Chloride transport out via proton antiport (2:1) (periplasm)
   H+ [cytosol] + 2 Chloride [periplasm] -> 2 Chloride [cytosol] + H+ [periplasm]

4. Cobalt transport in via permease (no H+)
   Co2+ [periplasm] -> Co2+ [cytosol]

5. Copper transport in via permease (no H+)
   Cu2+ [periplasm] -> Cu2+ [cytosol]

6. Fe-enterobactin transport via ABC system (periplasm), EC 3.6.3.34
   ATP [cytosol] + H2O [cytosol] + Fe-enterobactin [periplasm] -> ADP [cytosol] + Fe-enterobactin [cytosol] + H+ [cytosol] + Phosphate [cytosol]

7. Fe-enterobactin reduction (Fe(III)-unloading)
   2 Fe-enterobactin + Reduced riboflavin -> 2 Enterochelin + 2 Fe2+ + 2 H+ + Riboflavin  (cytosol)

8. Enterochelin transport (secretion periplasm)
   Enterochelin [periplasm] + H+ [periplasm] -> H+ [cytosol] + Enterochelin [extracellular space]

9. Potassium transport out via proton antiport (periplasm)
   Potassium [cytosol] + H+ [periplasm] -> H+ [cytosol] + Potassium [periplasm]
   Genes: WP_014661596.1

10. Magnesium (Mg+2) transport in/out via proton antiport (periplasm)
   2 H+ [cytosol] + Magnesium [periplasm] <-> Magnesium [cytosol] + 2 H+ [periplasm]

11. Manganese Mn2 transport via ABC system periplasm, EC 3.6.3.35
   ATP [cytosol] + H2O [cytosol] + Mn2+ [periplasm] -> ADP [cytosol] + H+ [cytosol] + Mn2+ [cytosol] + Phosphate [cytosol]

12. Molybdate transport via ABC system (periplasm), EC 3.6.3.29
   ATP [cytosol] + H2O [cytosol] + Molybdate [periplasm] -> ADP [cytosol] + H+ [cytosol] + Molybdate [cytosol] + Phosphate [cytosol]
   Genes: WP_014661320.1 and WP_014661322.1

13. Ammonia reversible transport (periplasm)
   Ammonium [periplasm] <-> Ammonium [cytosol]
   Genes: none (spontaneous)

14. Phosphate reversible transport via symport (periplasm)
   H+ [periplasm] + Phosphate [periplasm] <-> H+ [cytosol] + Phosphate [cytosol]

15. Salmochelin S4 Fe III transport via ABC system periplasm
   ATP [cytosol] + H2O [cytosol] + Salmochelin-S4-Fe-III [periplasm] -> ADP [cytosol] + H+ [cytosol] + Phosphate [cytosol] + Salmochelin-S4-Fe-III [cytosol]

16. Salmochelin S4 Fe III reduction Fe III unloading
   Reduced riboflavin + 2 Salmochelin-S4-Fe-III -> 2 Fe2+ + 2 H+ + Riboflavin + 2 Salmochelin-S4  (cytosol)

17. Salmochelin S4 transport secretion periplasm
   H+ [periplasm] + Salmochelin-S4 [periplasm] -> H+ [cytosol] + Salmochelin-S4 [extracellular space]

18. Sulfate transport in via proton symport (periplasm to cytoplasm)
   H+ [periplasm] + Sulfate [periplasm] -> H+ [cytosol] + Sulfate [cytosol]

19. Zinc (Zn+2) ABC transporter, efflux (periplasm), EC 3.6.3.5
   ATP [cytosol] + H2O [cytosol] + Zinc [cytosol] -> ADP [cytosol] + H+ [cytosol] + Phosphate [cytosol] + Zinc [periplasm]
   Genes: WP_014661301.1

Subsystem: Inorganic Ion Transport and Metabolism